AGORA2 Blautia hydrogenotrophica ERR1022315: genome-scale metabolic model of Blautia hydrogenotrophica ERR1022315 (version 2.01)
AGORA2 reconstructs the metabolism of human-associated microbes: drafts from KBase/ModelSEED refined with the DEMETER pipeline (Heinken et al. 2023, PMID 36658342).

The model has 1062 reactions, 964 metabolites and 845 genes. Metabolites by compartment: cytosol 857, extracellular space 107.

Subsystems (reactions, genes):
- Glycerophospholipid metabolism: 132, 17
- Transport, extracellular: 119, 140
- Exchange/demand reaction: 118, 109
- Fatty acid synthesis: 77, 7
- Nucleotide interconversion: 41, 23
- Cell wall biosynthesis: 39, 26
- Glycolysis/gluconeogenesis: 33, 51
- Valine, leucine, and isoleucine metabolism: 26, 14
- Vitamin B12 metabolism: 24, 14
- Folate metabolism: 22, 21
- Pyruvate metabolism: 21, 35
- Pentose phosphate pathway: 21, 44
- Starch and sucrose metabolism: 19, 10
- Arginine and proline metabolism: 18, 35
- Peptide metabolism: 18, 2
- Glycine, serine, alanine, and threonine metabolism: 18, 39
- Aminosugar metabolism: 15, 19
- Terpenoid backbone biosynthesis: 14, 10
- Methionine and cysteine metabolism: 13, 18
- Ubiquinone and other terpenoid-quinone biosynthesis: 13, 0
- Pyrimidine catabolism: 13, 9
- Pyrimidine synthesis: 12, 22
- Citric acid cycle: 12, 33
- Purine synthesis: 11, 10
- Histidine metabolism: 11, 14
- Reactions with no subsystem: 11, 12
- Phenylalanine metabolism: 11, 16
- NAD metabolism: 11, 8
- Purine catabolism: 10, 7
- Alanine and aspartate metabolism: 10, 23
- CoA synthesis: 9, 9
- Vitamin B6 metabolism: 8, 7
- Butanoate metabolism: 8, 16
- Thiamine metabolism: 8, 8
- Tryptophan metabolism: 8, 7
- Lysine metabolism: 7, 7
- Pentose and glucuronate interconversions: 7, 9
- Fructose and mannose metabolism: 7, 12
- Urea cycle: 6, 7
- Wood-Ljungdahl Pathway: 6, 0
- Heme synthesis: 5, 8
- Galactose metabolism: 5, 4
- Glutamate metabolism: 5, 8
- Tyrosine metabolism: 5, 19
- Nucleotide salvage pathway: 4, 3
- Cholesterol metabolism: 4, 3
- Glyoxylate and dicarboxylate metabolism: 4, 7
- Vitamin B2 metabolism: 4, 6
- Lipopolysaccharide biosynthesis: 4, 5
- Unassigned: 4, 5
- Beta-alanine metabolism: 3, 2
- Plant polysaccharide degradation: 3, 3
- Propanoate metabolism: 3, 4
- Fatty acid oxidation: 2, 3
- Glutathione metabolism: 2, 2
- Nucleotide sugar metabolism: 2, 5
- tRNA Charging: 2, 2
- Phosphonate and phosphinate metabolism: 1, 1
- Biotin metabolism: 1, 5
- Benzoate degradation: 1, 1
- Tetrahydrobiopterin metabolism: 1, 1
- Miscellaneous: 1, 0
- Inositol phosphate metabolism: 1, 1
- Squalene and cholesterol synthesis: 1, 2
- Aminophosphonate metabolism: 1, 1
- Oxidative phosphorylation: 1, 1
- Lipoate metabolism: 1, 2
- Naphthalene degradation: 1, 1
- ROS detoxification: 1, 3
- Others: 1, 1
- Sulfur metabolism: 1, 2